N(7)-methylguanine-tRNA biosynthesis in Caballeronia temeraria

Class: tRNA modification. Proteins placed by automatic annotation (unreviewed entries).

Member: tRNA (guanine(46)-N(7))-methyltransferase (EC 2.1.1.33). Genes: trmB (AWB76_00228, A0A157Z6A3)
  guanosine(46) in tRNA + S-adenosyl-L-methionine = N(7)-methylguanosine(46) in tRNA + S-adenosyl-L-homocysteine [RHEA:42708]
